Organism: Avicennia marina
Source: MapMan bin assignment (PLAZA 5.0)

Genes assigned to this bin (3):
- MSTRG.5475
- MSTRG.17250
- MSTRG.17416

MapMan bin: Coenzyme metabolism > tetrahydrofolate metabolism > tetrahydrofolate (THF) interconversions > bifunctional 5,10-methylene-THF dehydrogenase and 5,10-methenyl-THF cyclohydrolase
Identifier: 7.5.7.2
Parent bin: Coenzyme metabolism > tetrahydrofolate metabolism > tetrahydrofolate (THF) interconversions
